Organism: Micromonospora halophytica. Proteins placed by automatic annotation (unreviewed entries).

Sub-pathway: cob(II)yrinate a,c-diamide from precorrin-2 (aerobic route)
Step 9 of 10: hydrogenobyrinic acid a,c-diamide synthase (glutamine-hydrolyzing) (EC 6.3.5.9). Genes: cobB (GA0070560_104203, A0A1C5HHE8)
  hydrogenobyrinate + 2 L-glutamine + 2 ATP + 2 H2O = hydrogenobyrinate a,c-diamide + 2 L-glutamate + 2 ADP + 2 phosphate + 2 H(+) [RHEA:12544]

Sub-pathway: cob(II)yrinate a,c-diamide from sirohydrochlorin (anaerobic route)
Step 6 of 10: cobalt-precorrin-5B (C(1))-methyltransferase (EC 2.1.1.195). Genes: cbiD (GA0070560_104200, A0A1C5HHI0)
  Co-precorrin-5B + S-adenosyl-L-methionine = Co-precorrin-6A + S-adenosyl-L-homocysteine [RHEA:26285]

Sub-pathway: adenosylcobalamin from cob(II)yrinate a,c-diamide
Step 2 of 7: corrinoid adenosyltransferase (EC 2.5.1.17). Genes: GA0070560_1019 (A0A1C5GIZ9)
  2 cob(II)alamin + reduced [electron-transfer flavoprotein] + 2 ATP = 2 adenosylcob(III)alamin + 2 triphosphate + oxidized [electron-transfer flavoprotein] + 3 H(+) [RHEA:28671]
  2 cob(II)yrinate a,c diamide + reduced [electron-transfer flavoprotein] + 2 ATP = 2 adenosylcob(III)yrinate a,c-diamide + 2 triphosphate + oxidized [electron-transfer flavoprotein] + 3 H(+) [RHEA:11528]
Step 5 of 7: adenosylcobinamide-phosphate guanylyltransferase (EC 2.7.7.62); adenosylcobinamide kinase (EC 2.7.1.156). Genes: GA0070560_102286 (A0A1C5GXS5)
  adenosylcob(III)inamide phosphate + GTP + H(+) = adenosylcob(III)inamide-GDP + diphosphate [RHEA:22712]
  adenosylcob(III)inamide + GTP = adenosylcob(III)inamide phosphate + GDP + H(+) [RHEA:15765]
  adenosylcob(III)inamide + ATP = adenosylcob(III)inamide phosphate + ADP + H(+) [RHEA:15769]
Step 7 of 7: adenosylcobinamide-GDP ribazoletransferase (EC 2.7.8.26). Genes: cobS (GA0070560_102287, A0A1C5GXQ1)
  alpha-ribazole + adenosylcob(III)inamide-GDP = adenosylcob(III)alamin + GMP + H(+) [RHEA:16049]
  alpha-ribazole 5'-phosphate + adenosylcob(III)inamide-GDP = adenosylcob(III)alamin 5'-phosphate + GMP + H(+) [RHEA:23560]

Not placed at a step:
Other members. Genes: GA0070560_104202 (A0A1C5HHJ0), GA0070560_104198 (A0A1C5HHJ3), GA0070560_104201 (A0A1C5HHL3), GA0070560_104195 (A0A1C5HHP1), GA0070560_104199 (A0A1C5HIV9), cobD (GA0070560_12136, A0A1C5J4L3), cobQ (GA0070560_12137, A0A1C5J4M3)

Pathway: adenosylcobalamin biosynthesis (cofactor biosynthesis) in Micromonospora halophytica.
